A KEGG organism pathway
Organism: Empedobacter stercoris (Prokaryotes > Bacteria > Bacteroidota > Empedobacter)
Genes are placed on KEGG's reference pathway by orthology. The organism may not use every step.

## Reactions
- L-Tyrosine <=> 3-(4-Hydroxyphenyl)pyruvate. L-Tyrosine + 2-Oxoglutarate <=> 3-(4-Hydroxyphenyl)pyruvate + L-Glutamate (R00734, EC 2.6.1.1). Catalysed by aspartate aminotransferase: HNV03_03590, HNV03_09760.
- Prephenate => 3-(4-Hydroxyphenyl)pyruvate. Prephenate + NAD+ <=> 3-(4-Hydroxyphenyl)pyruvate + CO2 + NADH + H+ (R01728, EC 1.3.1.12). Catalysed by prephenate dehydrogenase: HNV03_12715.

This pathway is Novobiocin biosynthesis - Empedobacter stercoris.
KEGG pathway este00401
Class: Metabolism > Biosynthesis of other secondary metabolites
